Pathway: Benzoate degradation - Pyrodictium abyssi
KEGG pathway pabi00362
Organism: Pyrodictium abyssi (Prokaryotes > Archaea > Thermoproteota > Pyrodictium)
The steps and any description are KEGG's general ones. This genome's genes are matched to them by orthology.
Class: Metabolism > Xenobiotics biodegradation and metabolism

## Reactions
- Acetoacetyl-CoA => Acetyl-CoA. 2 Acetyl-CoA <=> CoA + Acetoacetyl-CoA (R00238, EC 2.3.1.9). Catalysed by acetyl-CoA C-acetyltransferase: PABY_01510, PABY_23210, PABY_23940.
- Glutaconyl-1-CoA => Crotonoyl-CoA. Glutaconyl-1-CoA <=> Crotonoyl-CoA + CO2 (R03028, EC 1.3.8.6, 7.2.4.5). Catalysed by glutaconyl-CoA/methylmalonyl-CoA decarboxylase subunit gamma: PABY_10830.
